Pathway: Motor proteins - Scheffersomyces stipitis
KEGG pathway pic04814
Organism: Scheffersomyces stipitis (Eukaryotes > Fungi > Ascomycetes > Pichiomycetes)
The steps and any description are KEGG's general ones. This genome's genes are matched to them by orthology.
Class: Cellular Processes > Cell motility

Genes
- DYHC (PICST_68436): Dynein heavy chain, cytosolic (DYHC) [K10413]
- PICST_29282: predicted protein [K10415]
- PICST_54635: predicted protein [K10418]
- PICST_33838: protein kinase [K04648]
- DYA4 (PICST_29258): Dynactin subunit 4 (Dynactin subunit p62) [K10426]
- DCT25 (PICST_45496): dynactin subunit P25 [K10427]
- ARP1 (PICST_36282): centractin- actin-related protein of the dynactin complex [K16575]
- PICST_48821: predicted protein [K10364]
- PICST_38898: predicted protein [K10365]
- TUB1 (PICST_89181): Tubulin alpha chain [K07374]
- TUB2 (PICST_84476): Tubulin beta chain (Beta tubulin) [K07375]
- TUB4 (PICST_28162): Gamma tubulin [K10389]
- PICST_67022: predicted protein [K10396; EC 5.6.1.3]
- PICST_73373: predicted protein [K10398]
- PICST_46342: predicted protein [K11498]
- PICST_30104: kinesin motor protein [K10401]
- PICST_31652: predicted protein [K10405; EC 5.6.1.4]
- MYO5 (PICST_79258): Myosin-5 isoform [K10356]
- MYO2 (PICST_75361): Myosin-2 (Class V unconventional myosin MYO2) (Type V myosin heavy chain MYO2) (Myosin V MYO2) [K10357]
- MYO1 (PICST_66079): Myosin-1 (Type II myosin) [K10352]
- ACT1 (PICST_69529): Actin [K10355]
- PICST_65493: predicted protein [K17945]
